Organism: Denitratisoma oestradiolicum. Proteins placed by automatic annotation (unreviewed entries).

Sub-pathway: iminoaspartate from L-aspartate (oxidase route)
Step 1 of 1: L-aspartate oxidase (EC 1.4.3.16). Genes: nadB (DENOEST_2204, A0A6S6XWW8)
  L-aspartate + O2 = iminosuccinate + H2O2 [RHEA:25876]

Sub-pathway: quinolinate from iminoaspartate
Step 1 of 1: quinolinate synthase (EC 2.5.1.72). Genes: nadA (DENOEST_3917, A0A6S6XYE0)
  iminosuccinate + dihydroxyacetone phosphate = quinolinate + phosphate + 2 H2O + H(+) [RHEA:25888]

Sub-pathway: nicotinate D-ribonucleotide from quinolinate
Step 1 of 1: nicotinate-nucleotide diphosphorylase (carboxylating) (EC 2.4.2.19). Genes: nadC (DENOEST_2368, A0A6S6Y2I3)
  nicotinate beta-D-ribonucleotide + CO2 + diphosphate = quinolinate + 5-phospho-alpha-D-ribose 1-diphosphate + 2 H(+) [RHEA:12733]

Sub-pathway: deamido-NAD(+) from nicotinate D-ribonucleotide
Step 1 of 1: nicotinate-nucleotide adenylyltransferase (EC 2.7.7.18). Genes: nadD (DENOEST_3202, A0A6S6YCG6)
  nicotinate beta-D-ribonucleotide + ATP + H(+) = deamido-NAD(+) + diphosphate [RHEA:22860]

Sub-pathway: NAD(+) from deamido-NAD(+) (L-Gln route)
Step 1 of 1: NAD(+) synthase (glutamine-hydrolyzing) (EC 6.3.5.1). Genes: nadE (DENOEST_2664, A0A6S6XZH8)
  deamido-NAD(+) + L-glutamine + ATP + H2O = L-glutamate + AMP + diphosphate + NAD(+) + H(+) [RHEA:24384]

Pathway: NAD(+) biosynthesis (cofactor biosynthesis) in Denitratisoma oestradiolicum.
